Transport, Outer Membrane in Cnuibacter physcomitrellae XA T
Subsystem of EMBL GEMs Cnuibacter physcomitrellae XA T, a genome-scale metabolic model of Cnuibacter physcomitrellae XA T. It holds 6 reactions and 1 gene.
The model file names no subsystems; reactions are grouped by the subsystem or pathway that their identifiers have in BiGG, VMH, KEGG or MetaCyc, so a group may be only a fragment of its pathway.

1. Ketogluconate transport via diffusion  extracellular to periplasm (2DHGLCNtex)
   2-Dehydro-D-gluconate [extracellular space] ⇌ 2-Dehydro-D-gluconate [periplasm]

2. Benzaldehyde transport via diffusion (Extra-organism to periplasm) (BZALtex)
   Benzaldehyde [periplasm] ⇌ Benzaldehyde [extracellular space]

3. 4-hydroxyphenylacetate transport via diffusion (extracellular to periplasm) (HPAtex)
   4-Hydroxyphenylacetate [extracellular space] ⇌ 4-Hydroxyphenylacetate [periplasm]
   Genes: WP_085020202.1

4. Protoheme transport irreversible out via diffusion (periplasm to extracellular) (PHEMEtiex)
   Protoheme [periplasm] → Protoheme [extracellular space]

5. Tetradecanoate transport via facilitated irreversible diffusion (extracellular to periplasm) (TTDCAtexi)
   Tetradecanoate (n-C14:0) [extracellular space] → Tetradecanoate (n-C14:0) [periplasm]

6. Tetradecenoate transport via facilitated irreversible diffusion (extracellular to periplasm) (TTDCEAtexi)
   Tetradecenoate (n-C14:1) [extracellular space] → Tetradecenoate (n-C14:1) [periplasm]